Organism: Tetradesmus obliquus. Proteins placed by automatic annotation (unreviewed entries).

Member: alanine--glyoxylate transaminase (EC 2.6.1.44); glycine transaminase (EC 2.6.1.4). Genes: BQ4739_LOCUS8534 (A0A383VTL2)
  glyoxylate + L-alanine = glycine + pyruvate [RHEA:24248]
  glycine + 2-oxoglutarate = glyoxylate + L-glutamate [RHEA:14089]
Other members. Genes: BQ4739_LOCUS11420 (A0A383W3P1), BQ4739_LOCUS12604 (A0A383W5D9)

Pathway: C4 acid pathway (photosynthesis) in Tetradesmus obliquus.
